Organism: Candidatus Planktophila limnetica. Proteins placed by automatic annotation (unreviewed entries).

Sub-pathway: IMP from hypoxanthine
Step 1 of 1: hypoxanthine phosphoribosyltransferase (EC 2.4.2.8). Genes: PHILAsVB114_06530 (A0A249LGQ4)
  IMP + diphosphate = hypoxanthine + 5-phospho-alpha-D-ribose 1-diphosphate [RHEA:17973]
  GMP + diphosphate = guanine + 5-phospho-alpha-D-ribose 1-diphosphate [RHEA:25424]

Pathway: IMP biosynthesis via salvage pathway (purine metabolism) in Candidatus Planktophila limnetica.
